A KEGG organism pathway
Organism: Leptogranulimonas caecicola (Prokaryotes > Bacteria > Actinomycetota > Leptogranulimonas)
Projected from a reference pathway through KEGG orthologs, so not all of it need apply to this organism.

Reactions
di-trans,poly-cis-Undecaprenyl diphosphate => di-trans,poly-cis-Undecaprenyl phosphate. di-trans,poly-cis-Undecaprenyl diphosphate + H2O <=> di-trans,poly-cis-Undecaprenyl phosphate + Orthophosphate (R05627, EC 3.6.1.27). Catalysed by undecaprenyl-diphosphatase: uppP1 (ATTO_16200).

The pathway described above: Teichoic acid biosynthesis - Leptogranulimonas caecicola
KEGG pathway lcal00552
Class: Metabolism > Glycan biosynthesis and metabolism
